Organism: Micromonospora rosaria. Proteins placed by automatic annotation (unreviewed entries).

Sub-pathway: 2-hydroxy-3-oxobutyl phosphate from D-ribulose 5-phosphate
Step 1 of 1: 3,4-dihydroxy-2-butanone-4-phosphate synthase (EC 4.1.99.12); GTP cyclohydrolase II (EC 3.5.4.25). Genes: ribBA (AWW66_20520, A0A136PP05)
  D-ribulose 5-phosphate = (2S)-2-hydroxy-3-oxobutyl phosphate + formate + H(+) [RHEA:18457]
  GTP + 4 H2O = 2,5-diamino-6-hydroxy-4-(5-phosphoribosylamino)-pyrimidine + formate + 2 phosphate + 3 H(+) [RHEA:23704]

Sub-pathway: 5-amino-6-(D-ribitylamino)uracil from GTP
Step 1 of 4: GTP cyclohydrolase II (EC 3.5.4.25). Genes: AWW66_31170 (A0A136PIH5)
  GTP + 4 H2O = 2,5-diamino-6-hydroxy-4-(5-phosphoribosylamino)-pyrimidine + formate + 2 phosphate + 3 H(+) [RHEA:23704]
Step 2 of 4: diaminohydroxyphosphoribosylaminopyrimidine deaminase (EC 3.5.4.26); 5-amino-6-(5-phosphoribosylamino)uracil reductase (EC 1.1.1.193). Genes: AWW66_20535 (A0A136PNW6)
  2,5-diamino-6-hydroxy-4-(5-phosphoribosylamino)-pyrimidine + H2O + H(+) = 5-amino-6-(5-phospho-D-ribosylamino)uracil + NH4(+) [RHEA:21868]
  5-amino-6-(5-phospho-D-ribitylamino)uracil + NADP(+) = 5-amino-6-(5-phospho-D-ribosylamino)uracil + NADPH + H(+) [RHEA:17845]

Sub-pathway: riboflavin from 2-hydroxy-3-oxobutyl phosphate and 5-amino-6-(D-ribitylamino)uracil
Step 1 of 2: 6,7-dimethyl-8-ribityllumazine synthase (EC 2.5.1.78). Genes: ribH (AWW66_20515, A0A136PP73)
  (2S)-2-hydroxy-3-oxobutyl phosphate + 5-amino-6-(D-ribitylamino)uracil = 6,7-dimethyl-8-(1-D-ribityl)lumazine + phosphate + 2 H2O + H(+) [RHEA:26152]

Pathway: riboflavin biosynthesis (cofactor biosynthesis) in Micromonospora rosaria.
